phaeogem Pelvetia canaliculata: folate transformations II
Organism: Pelvetia canaliculata
9 reactions and 27 genes.

- a (6S)-5-formyltetrahydrofolate + ATP → a 5,10-methenyltetrahydrofolate + ADP + phosphate in the cytosol. 5-Formyltetrahydrofolate cyclo-ligase (ADP-forming), encoded by P_canaliculata_contig481_17390_1.
- a 5,10-methenyltetrahydrofolate + H2O ⇌ an N10-formyltetrahydrofolate + H+ in the cytosol. 5,10-Methenyltetrahydrofolate 5-hydrolase(decyclizing), encoded by (P_canaliculata_contig1737_8785_1) or (P_canaliculata_contig13134_4066_1) or (P_canaliculata_contig71_20622_1) or (P_canaliculata_contig21965_10815_1).
- a 5,10-methylenetetrahydrofolate + NADP+ ⇌ a 5,10-methenyltetrahydrofolate + NADPH in the cytosol. 5,10-methylenetetrahydrofolate:NADP+ oxidoreductase, encoded by (P_canaliculata_contig1737_8785_1) or (P_canaliculata_contig13134_4066_1) or (P_canaliculata_contig71_20622_1) or (P_canaliculata_contig21965_10815_1).
- a 5-methyltetrahydrofolate + L-homocysteine → L-methionine + a tetrahydrofolate in the cytosol. methionine synthase, encoded by (P_canaliculata_contig18445_9309_1) or (P_canaliculata_contig18262_9242_1) or (P_canaliculata_contig239_11516_1).
- a tetrahydrofolate + ATP + formate → an N10-formyltetrahydrofolate + ADP + phosphate in the cytosol. Formate:tetrahydrofolate ligase (ADP-forming), encoded by (P_canaliculata_contig71_20622_1) or (P_canaliculata_contig13134_4066_1) or (P_canaliculata_contig1737_8785_1).
- glycine + a tetrahydrofolate + NAD+ ⇌ a 5,10-methylenetetrahydrofolate + ammonium + CO2 + NADH in the cytosol. glycine synthase, encoded by (P_canaliculata_contig14284_5495_1 and P_canaliculata_contig1471_5947_1) or (P_canaliculata_contig708_20586_1).
- L-serine + a tetrahydrofolate ⇌ glycine + a 5,10-methylenetetrahydrofolate + H2O in the cytosol. 5,10-Methylenetetrahydrofolate:glycine hydroxymethyltransferase, encoded by (P_canaliculata_contig2858_13083_1) or (P_canaliculata_contig6364_19736_1) or (P_canaliculata_contig37445_15269_1) or (P_canaliculata_contig1471_5947_1) or (P_canaliculata_contig3347_14366_1) or (P_canaliculata_contig9293_23291_1).
- a 5,10-methylenetetrahydrofolate + dUMP → dTMP + a 7,8-dihydrofolate in the cytosol. 5,10-Methylenetetrahydrofolate:dUMP C-methyltransferase, encoded by (P_canaliculata_contig858_22397_1 and P_canaliculata_contig29_13193_1) or (P_canaliculata_contig10180_268_1 and P_canaliculata_contig121679_2842_1 and P_canaliculata_contig413_16033_1) or (P_canaliculata_contig6_19241_1) or (P_canaliculata_contig447_16754_1) or (P_canaliculata_contig7753_21422_1) or (P_canaliculata_contig858_22397_1) or (P_canaliculata_contig10180_268_1) or (P_canaliculata_contig413_16033_1) or (P_canaliculata_contig10180_268_1 and P_canaliculata_contig121679_2842_1).
- a 7,8-dihydrofolate + NADPH + H+ → a tetrahydrofolate + NADP+ in the cytosol. 5,6,7,8-Tetrahydrofolate:NADP+ oxidoreductase, encoded by (P_canaliculata_contig484_17428_1) or (P_canaliculata_contig447_16754_1) or (P_canaliculata_contig7753_21422_1) or (P_canaliculata_contig858_22397_1) or (P_canaliculata_contig151573_6496_1) or (P_canaliculata_contig858_22397_1 and P_canaliculata_contig29_13193_1) or (P_canaliculata_contig40_15797_1).

Genes: P_canaliculata_contig481_17390_1, P_canaliculata_contig484_17428_1, P_canaliculata_contig447_16754_1, P_canaliculata_contig7753_21422_1, P_canaliculata_contig858_22397_1, P_canaliculata_contig151573_6496_1, P_canaliculata_contig29_13193_1, P_canaliculata_contig40_15797_1, P_canaliculata_contig71_20622_1, P_canaliculata_contig13134_4066_1, P_canaliculata_contig1737_8785_1, P_canaliculata_contig14284_5495_1, P_canaliculata_contig1471_5947_1, P_canaliculata_contig708_20586_1, P_canaliculata_contig2858_13083_1, P_canaliculata_contig6364_19736_1, P_canaliculata_contig37445_15269_1, P_canaliculata_contig3347_14366_1, P_canaliculata_contig9293_23291_1, P_canaliculata_contig18445_9309_1, P_canaliculata_contig18262_9242_1, P_canaliculata_contig239_11516_1, P_canaliculata_contig21965_10815_1, P_canaliculata_contig10180_268_1, P_canaliculata_contig121679_2842_1, P_canaliculata_contig413_16033_1, P_canaliculata_contig6_19241_1